Organism: Buchnera aphidicola (Schlechtendalia chinensis). Proteins placed by automatic annotation (unreviewed entries).

Sub-pathway: XMP from xanthine
Step 1 of 1: xanthine phosphoribosyltransferase (EC 2.4.2.22); hypoxanthine phosphoribosyltransferase (EC 2.4.2.8). Genes: gpt (XW81_01175, A0A172WDI2)
  XMP + diphosphate = xanthine + 5-phospho-alpha-D-ribose 1-diphosphate [RHEA:10800]
  IMP + diphosphate = hypoxanthine + 5-phospho-alpha-D-ribose 1-diphosphate [RHEA:17973]
  GMP + diphosphate = guanine + 5-phospho-alpha-D-ribose 1-diphosphate [RHEA:25424]

Pathway: XMP biosynthesis via salvage pathway (purine metabolism) in Buchnera aphidicola (Schlechtendalia chinensis).
